A KEGG organism pathway
Organism: Leuconostoc mesenteroides subsp. mesenteroides ATCC 8293 (Prokaryotes > Bacteria > Bacilli > Leuconostoc)
Projected from a reference pathway through KEGG orthologs, so not all of it need apply to this organism.

[Reaction sequence 1]
Step 1: 5-(2-Hydroxyethyl)-4-methylthiazole => 4-Methyl-5-(2-phosphooxyethyl)thiazole. ATP + 5-(2-Hydroxyethyl)-4-methylthiazole <=> ADP + 4-Methyl-5-(2-phosphooxyethyl)thiazole (R04448, EC 2.7.1.50). Catalysed by hydroxyethylthiazole kinase: LEUM_0938, LEUM_0485.
Step 2: New starting compound: 4-Amino-5-hydroxymethyl-2-methylpyrimidine => 4-Amino-2-methyl-5-(phosphooxymethyl)pyrimidine. ATP + 4-Amino-5-hydroxymethyl-2-methylpyrimidine <=> ADP + 4-Amino-2-methyl-5-(phosphooxymethyl)pyrimidine (R03471, EC 2.7.1.49). Catalysed by hydroxymethylpyrimidine/phosphomethylpyrimidine kinase: LEUM_0486, LEUM_0143.
Step 3: 4-Amino-2-methyl-5-(phosphooxymethyl)pyrimidine => 4-Amino-5-hydroxymethyl-2-methylpyrimidine diphosphate. ATP + 4-Amino-2-methyl-5-(phosphooxymethyl)pyrimidine <=> ADP + 4-Amino-5-hydroxymethyl-2-methylpyrimidine diphosphate (R04509, EC 2.7.4.7). Catalysed by hydroxymethylpyrimidine/phosphomethylpyrimidine kinase: LEUM_0486, LEUM_0143.
Step 4: 4-Amino-5-hydroxymethyl-2-methylpyrimidine diphosphate + 4-Methyl-5-(2-phosphooxyethyl)thiazole => Thiamin monophosphate. 4-Amino-5-hydroxymethyl-2-methylpyrimidine diphosphate + 4-Methyl-5-(2-phosphooxyethyl)thiazole <=> Diphosphate + Thiamin monophosphate (R03223, EC 2.5.1.3). Catalysed by thiamine-phosphate pyrophosphorylase: LEUM_0487, LEUM_1159.

[Further reactions]
- Sulfur-carrier protein => Adenylyl-[sulfur-carrier protein]. Sulfur-carrier protein + ATP <=> Adenylyl-[sulfur-carrier protein] + Diphosphate (R07459, EC 2.7.7.73). Catalysed by sulfur carrier protein ThiS adenylyltransferase: LEUM_1157.
- 1-Deoxy-D-xylulose 5-phosphate + Iminoglycine + Thiocarboxy-[sulfur-carrier protein] => 2-[(2R,5Z)-2-Carboxy-4-methylthiazol-5(2H)-ylidene]ethyl phosphate. 1-Deoxy-D-xylulose 5-phosphate + Iminoglycine + Thiocarboxy-[sulfur-carrier protein] <=> 2-[(2R,5Z)-2-Carboxy-4-methylthiazol-5(2H)-ylidene]ethyl phosphate + Sulfur-carrier protein + 2 H2O (R10247, EC 2.8.1.10). Catalysed by thiazole synthase: LEUM_1156.
- 4-Amino-5-hydroxymethyl-2-methylpyrimidine diphosphate + 2-(2-Carboxy-4-methylthiazol-5-yl)ethyl phosphate => Thiamin monophosphate. 4-Amino-5-hydroxymethyl-2-methylpyrimidine diphosphate + 2-(2-Carboxy-4-methylthiazol-5-yl)ethyl phosphate <=> Thiamin monophosphate + Diphosphate + CO2 (R10712, EC 2.5.1.3). Catalysed by thiamine-phosphate pyrophosphorylase: LEUM_0487, LEUM_1159.
- Thiamin monophosphate => Thiamine. Thiamin monophosphate + H2O <=> Thiamine + Orthophosphate (R02135, EC 3.1.3.100). Catalysed by ribosome biogenesis GTPase / thiamine phosphate phosphatase: LEUM_1510.
- Thiamine => Thiamin diphosphate. ATP + Thiamine <=> AMP + Thiamin diphosphate (R00619, EC 2.7.6.2). Catalysed by thiamine pyrophosphokinase: LEUM_1508.
- Thiamin diphosphate => Thiamin monophosphate. Thiamin diphosphate + H2O <=> Thiamin monophosphate + Orthophosphate (R00615, EC 3.6.1.-). Catalysed by ribosome biogenesis GTPase / thiamine phosphate phosphatase: LEUM_1510.
- Thiamin diphosphate => Thiamin triphosphate. Thiamin diphosphate + ADP <=> Thiamin triphosphate + AMP (R11319, EC 2.7.4.3). Catalysed by adenylate kinase: LEUM_0216.
- Thiamine => 4-Amino-5-hydroxymethyl-2-methylpyrimidine + 5-(2-Hydroxyethyl)-4-methylthiazole. Thiamine + H2O <=> 4-Amino-5-hydroxymethyl-2-methylpyrimidine + 5-(2-Hydroxyethyl)-4-methylthiazole + H+ (R02133, EC 3.5.99.2). Catalysed by thiaminase (transcriptional activator TenA): LEUM_1546.
- 4-Amino-5-aminomethyl-2-methylpyrimidine => 4-Amino-5-hydroxymethyl-2-methylpyrimidine. 4-Amino-5-aminomethyl-2-methylpyrimidine + H2O <=> 4-Amino-5-hydroxymethyl-2-methylpyrimidine + Ammonia (R09993, EC 3.5.99.2). Catalysed by thiaminase (transcriptional activator TenA): LEUM_1546.

This pathway is Thiamine metabolism - Leuconostoc mesenteroides subsp. mesenteroides ATCC 8293.
KEGG pathway lme00730
Class: Metabolism > Metabolism of cofactors and vitamins

[Modules complete in this genome]
- Thiamine salvage pathway, HMP/HET => TMP (M00899)
